A KEGG organism pathway
Organism: Erysipelothrix inopinata (Prokaryotes > Bacteria > other Bacillota > Erysipelothrix)
Genes are placed on KEGG's reference pathway by orthology. The organism may not use every step.

## Genes
- mutS (H9L01_03020): DNA mismatch repair protein MutS [K03555]
- H9L01_06455: endonuclease MutS2 [K07456]
- mutL (H9L01_03025): DNA mismatch repair endonuclease MutL [K03572]
- H9L01_00855: UvrD-helicase domain-containing protein [K03657; EC 5.6.2.4]
- xseA (H9L01_08165): exodeoxyribonuclease VII large subunit [K03601; EC 3.1.11.6]
- xseB (H9L01_08160): exodeoxyribonuclease VII small subunit [K03602; EC 3.1.11.6]
- H9L01_09445: DHH family phosphoesterase [K07462; EC 3.1.-.-]
- ssb (H9L01_03410): single-stranded DNA-binding protein [K03111]
- H9L01_08810: single-stranded DNA-binding protein [K03111]
- dnaE (H9L01_08395): DNA polymerase III subunit alpha [K02337; EC 2.7.7.7]
- H9L01_08305: PolC-type DNA polymerase III [K03763; EC 2.7.7.7]
- dnaN (H9L01_02910): DNA polymerase III subunit beta [K02338; EC 2.7.7.7]
- dnaX (H9L01_02985): DNA polymerase III subunit gamma/tau [K02343; EC 2.7.7.7]
- holA (H9L01_09770): DNA polymerase III subunit delta [K02340; EC 2.7.7.7]
- H9L01_02845: DNA polymerase III subunit delta' [K02341; EC 2.7.7.7]
- H9L01_02045: 3'-5' exonuclease [K02342; EC 2.7.7.7]
- ligA (H9L01_00850): NAD-dependent DNA ligase LigA [K01972; EC 6.5.1.2]
- H9L01_05415: Dam family site-specific DNA-(adenine-N6)-methyltransferase [K06223; EC 2.1.1.72]

This pathway is Mismatch repair - Erysipelothrix inopinata.
KEGG pathway eio03430
Class: Genetic Information Processing > Replication and repair
